A KEGG organism pathway
Organism: Rhodoferax sp. WC2427 (Prokaryotes > Bacteria > Betaproteobacteria > Rhodoferax)
Derived from the reference map by orthology, which does not show that the pathway is active here.

Reactions:
- D-Glucose 1-phosphate => dTDP-glucose. dTTP + D-Glucose 1-phosphate <=> Diphosphate + dTDP-glucose (R02328, EC 2.7.7.24). Catalysed by glucose-1-phosphate thymidylyltransferase: rfbA (AB3G31_18510).
- dTDP-glucose => dTDP-4-oxo-6-deoxy-D-glucose. dTDP-glucose <=> dTDP-4-oxo-6-deoxy-D-glucose + H2O (R06513, EC 4.2.1.46). Catalysed by dTDP-glucose 4,6-dehydratase: rfbB (AB3G31_18500).

The pathway described above: Acarbose and validamycin biosynthesis - Rhodoferax sp. WC2427
KEGG pathway rhof00525
Class: Metabolism > Biosynthesis of other secondary metabolites
